# Brassinosteroid biosynthesis - Cucurbita moschata (crookneck pumpkin)
KEGG pathway cmos00905
Organism: Cucurbita moschata (crookneck pumpkin) (Eukaryotes > Plants > Eudicots > Cucumber family)
Derived from the reference map by orthology, which does not show that the pathway is active here.
Class: Metabolism > Metabolism of terpenoids and polyketides

Brassinosteroids are a group of plant steroid hormones that regulate growth and development. More than fifty naturally occurring brassinosteroids have been identified in a wide range of plant species. The most abundant and widely occurring brassinosteroids are C28 steroids, and among them brassinolide (BL) is the most biologically active. Plants have multiple pathways for biosynthesis of BL, which are derived from the steroid biosynthetic pathway. Two pathways from campestanol to castasterone (CS), C6 oxidation and the late-C6 oxidation pathways, operate in many plants. Another branching pathway, the early-C22 oxidation pathway, was demonstrated using a brassinosteroid-deficient mutant of Arabidopsis thaliana. Recently, a new shortcut pathway from campesterol to 6-deoxotyphasterol was demonstrated by a functional analysis of cytochrome P450 monooxygenases responsible for brassinosteroid biosynthesis. Thus, at least four pathways are involved in the biosynthesis of CS, and CS is further metabolized to BL by lactonization of the B ring.

## Castasterone biosynthesis, plants, campesterol => castasterone (module M00371, complete in this genome)
(1) Campesterol => 22alpha-Hydroxy-campesterol. Campesterol + Oxygen + [Reduced NADPH---hemoprotein reductase] <=> 22alpha-Hydroxy-campesterol + [Oxidized NADPH---hemoprotein reductase] + H2O (R07445, EC 1.14.14.178). Catalysed by steroid 22S-hydroxylase: 111446972; steroid 22S-hydroxylase: 111430228.
(2) 22alpha-Hydroxy-campesterol => (22S)-22-Hydroxycampest-4-en-3-one. 22alpha-Hydroxy-campesterol + [Reduced NADPH---hemoprotein reductase] + Oxygen <=> (22S)-22-Hydroxycampest-4-en-3-one + [Oxidized NADPH---hemoprotein reductase] + 2 H2O (R07446, EC 1.14.19.79). Catalysed by 3beta,22alpha-dihydroxysteroid 3-dehydrogenase: 111458347.
(3) (22S)-22-Hydroxycampest-4-en-3-one => 22alpha-Hydroxy-5alpha-campestan-3-one. (22S)-22-Hydroxycampest-4-en-3-one + NADPH + H+ <=> 22alpha-Hydroxy-5alpha-campestan-3-one + NADP+ (R07447, EC 1.3.1.22). Catalysed by steroid 5-alpha-reductase: 111441400.
(4) 22alpha-Hydroxy-5alpha-campestan-3-one => 3-Dehydro-6-deoxoteasterone. 22alpha-Hydroxy-5alpha-campestan-3-one + [Reduced NADPH---hemoprotein reductase] + Oxygen <=> 3-Dehydro-6-deoxoteasterone + [Oxidized NADPH---hemoprotein reductase] + H2O (R07791, EC 1.14.14.147). Catalysed by 3-epi-6-deoxocathasterone 23-monooxygenase: 111463512; 3-epi-6-deoxocathasterone 23-monooxygenase: 111458064.
(5) 3-Dehydro-6-deoxoteasterone <=> 6-Deoxotyphasterol. Reaction R07473. No gene is listed for this step.
(6) 6-Deoxotyphasterol => 6-Deoxocastasterone. 6-Deoxotyphasterol + NADPH + H+ + Oxygen <=> 6-Deoxocastasterone + NADP+ + H2O (R07474, EC 1.14.-.-). Catalysed by typhasterol/6-deoxotyphasterol 2alpha-hydroxylase: 111452798, 111452799, 111458046.
(7) 6-Deoxocastasterone => 6alpha-Hydroxycastasterone. 6-Deoxocastasterone + Oxygen + [Reduced NADPH---hemoprotein reductase] <=> 6alpha-Hydroxycastasterone + H2O + [Oxidized NADPH---hemoprotein reductase] (R07450, EC 1.14.14.179). Catalysed by brassinosteroid 6-oxygenase: 111445417, 111455792.
(8) 6alpha-Hydroxycastasterone => Castasterone. 6alpha-Hydroxycastasterone + Oxygen + [Reduced NADPH---hemoprotein reductase] <=> Castasterone + 2 H2O + [Oxidized NADPH---hemoprotein reductase] (R07451, EC 1.14.14.179). Catalysed by brassinosteroid 6-oxygenase: 111445417, 111455792.

## Further reactions
Campest-4-en-3-one => 5alpha-Campestan-3-one. Campest-4-en-3-one + NADPH + H+ <=> 5alpha-Campestan-3-one + NADP+ (R07429, EC 1.3.1.22). Catalysed by steroid 5-alpha-reductase: 111441400.
5alpha-Campestan-3-one => 22alpha-Hydroxy-5alpha-campestan-3-one. 5alpha-Campestan-3-one + Oxygen + [Reduced NADPH---hemoprotein reductase] <=> 22alpha-Hydroxy-5alpha-campestan-3-one + [Oxidized NADPH---hemoprotein reductase] + H2O (R07453, EC 1.14.14.178). Catalysed by steroid 22S-hydroxylase: 111446972; steroid 22S-hydroxylase: 111430228.
6-Deoxocathasterone => 6-Deoxoteasterone. 6-Deoxocathasterone + Oxygen <=> 6-Deoxoteasterone + H2O (R07448, EC 1.14.-.-). Catalysed by 3-epi-6-deoxocathasterone 23-monooxygenase: 111463512; 3-epi-6-deoxocathasterone 23-monooxygenase: 111458064.
3-Dehydro-6-deoxoteasterone => 3-Dehydroteasterone. 3-Dehydro-6-deoxoteasterone + 2 Oxygen + 2 [Reduced NADPH---hemoprotein reductase] <=> 3-Dehydroteasterone + 3 H2O + 2 [Oxidized NADPH---hemoprotein reductase] (R07457, EC 1.14.14.179). Catalysed by brassinosteroid 6-oxygenase: 111445417, 111455792.
Typhasterol => Castasterone. Typhasterol + NADPH + H+ + Oxygen <=> Castasterone + NADP+ + H2O (R07470, EC 1.14.-.-). Catalysed by typhasterol/6-deoxotyphasterol 2alpha-hydroxylase: 111452798, 111452799, 111458046.
Brassinolide <=> 26-Hydroxybrassinolide (R09762, EC 1.14.-.-). Catalysed by PHYB activation tagged suppressor 1: 111440975, 111444133, 111450496, 111461725.
Castasterone <=> 26-Hydroxycastasterone (R09761, EC 1.14.-.-). Catalysed by PHYB activation tagged suppressor 1: 111440975, 111444133, 111450496, 111461725.
6-Deoxoteasterone => Teasterone. 6-Deoxoteasterone + 2 Oxygen + 2 [Reduced NADPH---hemoprotein reductase] <=> Teasterone + 3 H2O + 2 [Oxidized NADPH---hemoprotein reductase] (R07455, EC 1.14.14.179). Catalysed by brassinosteroid 6-oxygenase: 111445417, 111455792.
6-Deoxoteasterone <=> 3-Dehydro-6-deoxoteasterone. 6-Deoxoteasterone + [Reduced NADPH---hemoprotein reductase] + Oxygen <=> 3-Dehydro-6-deoxoteasterone + [Oxidized NADPH---hemoprotein reductase] + 2 H2O (R12965, EC 1.14.19.79). Catalysed by 3beta,22alpha-dihydroxysteroid 3-dehydrogenase: 111458347.
3-epi-6-Deoxocathasterone => 6-Deoxotyphasterol. 3-epi-6-Deoxocathasterone + [Reduced NADPH---hemoprotein reductase] + Oxygen <=> 6-Deoxotyphasterol + [Oxidized NADPH---hemoprotein reductase] + H2O (R07792, EC 1.14.14.147). Catalysed by 3-epi-6-deoxocathasterone 23-monooxygenase: 111463512; 3-epi-6-deoxocathasterone 23-monooxygenase: 111458064.
6-Deoxotyphasterol => Typhasterol. 6-Deoxotyphasterol + 2 Oxygen + 2 [Reduced NADPH---hemoprotein reductase] <=> Typhasterol + 3 H2O + 2 [Oxidized NADPH---hemoprotein reductase] (R07458, EC 1.14.14.179). Catalysed by brassinosteroid 6-oxygenase: 111445417, 111455792.
Campestanol => 6-Deoxocathasterone. Campestanol + Oxygen + [Reduced NADPH---hemoprotein reductase] <=> 6-Deoxocathasterone + [Oxidized NADPH---hemoprotein reductase] + H2O (R07454, EC 1.14.14.178). Catalysed by steroid 22S-hydroxylase: 111446972; steroid 22S-hydroxylase: 111430228.
6-Oxocampestanol => Cathasterone. 6-Oxocampestanol + Oxygen + NADPH <=> Cathasterone + NADP+ + H2O (R07430, EC 1.14.13.-). Catalysed by steroid 22S-hydroxylase: 111446972.
Cathasterone => Teasterone. Cathasterone + Oxygen + Reduced acceptor <=> Teasterone + H2O + Acceptor (R07431, EC 1.14.-.-). Catalysed by 3-epi-6-deoxocathasterone 23-monooxygenase: 111463512; 3-epi-6-deoxocathasterone 23-monooxygenase: 111458064.
Campest-4-en-3-one => (22S)-22-Hydroxycampest-4-en-3-one. Campest-4-en-3-one + Oxygen + [Reduced NADPH---hemoprotein reductase] <=> (22S)-22-Hydroxycampest-4-en-3-one + [Oxidized NADPH---hemoprotein reductase] + H2O (R07452, EC 1.14.14.178). Catalysed by steroid 22S-hydroxylase: 111446972; steroid 22S-hydroxylase: 111430228.
(22S)-22-Hydroxycampest-4-en-3-one => (22R,23R)-22,23-Dihydroxy-campest-4-en-3-one. (22S)-22-Hydroxycampest-4-en-3-one + [Reduced NADPH---hemoprotein reductase] + Oxygen <=> (22R,23R)-22,23-Dihydroxy-campest-4-en-3-one + [Oxidized NADPH---hemoprotein reductase] + H2O (R07787, EC 1.14.14.147). Catalysed by 3-epi-6-deoxocathasterone 23-monooxygenase: 111463512; 3-epi-6-deoxocathasterone 23-monooxygenase: 111458064.
22alpha-Hydroxy-campesterol => (22R,23R)-22,23-Dihydroxycampesterol. 22alpha-Hydroxy-campesterol + [Reduced NADPH---hemoprotein reductase] + Oxygen <=> (22R,23R)-22,23-Dihydroxycampesterol + [Oxidized NADPH---hemoprotein reductase] + H2O (R07786, EC 1.14.14.147). Catalysed by 3-epi-6-deoxocathasterone 23-monooxygenase: 111463512; 3-epi-6-deoxocathasterone 23-monooxygenase: 111458064.

## Modules complete in this genome
Castasterone biosynthesis, plants, campesterol => castasterone (M00371)
